UDP-alpha-D-xylose biosynthesis in Erythranthe guttata

Class: Nucleotide-sugar biosynthesis. Proteins placed by automatic annotation (unreviewed entries).

Sub-pathway: UDP-alpha-D-xylose from UDP-alpha-D-glucuronate
Step 1 of 1: UDP-glucuronate decarboxylase (EC 4.1.1.35). Genes: MIMGU_mgv1a009483mg (A0A022QE16)
  UDP-alpha-D-glucuronate + H(+) = UDP-alpha-D-xylose + CO2 [RHEA:23916]

Not placed at a step:
Other members. Genes: MIMGU_mgv1a0229061mg (A0A022QD57), MIMGU_mgv1a013516mg (A0A022QJI4), MIMGU_mgv1a006574mg (A0A022RFG2), MIMGU_mgv1a006632mg (A0A022RMG8), MIMGU_mgv1a013177mg (A0A022RYD3), MIMGU_mgv1a006713mg (A0A022S2T3)
